Pathway: Glycerophospholipid metabolism - Pseudomonas rhizosphaerae
KEGG pathway prh00564
Organism: Pseudomonas rhizosphaerae (Prokaryotes > Bacteria > other Gammaproteobacteria > Pseudomonas)
The steps and any description are KEGG's general ones. This genome's genes are matched to them by orthology.
Class: Metabolism > Lipid metabolism

Phosphatidylethanolamine (PE) biosynthesis, PA => PS => PE (module M00093, partly present):
(1) Phosphatidate => CDP-diacylglycerol. CTP + Phosphatidate <=> Diphosphate + CDP-diacylglycerol (R01799, EC 2.7.7.41). Catalysed by phosphatidate cytidylyltransferase: LT40_00435.
(2) CDP-diacylglycerol => Phosphatidylserine. CDP-diacylglycerol + L-Serine <=> CMP + Phosphatidylserine (R01800, EC 2.7.8.8). Catalysed by CDP-diacylglycerol---serine O-phosphatidyltransferase: LT40_12980.
(3) Phosphatidylserine => Phosphatidylethanolamine. Reaction R02055. No gene is listed for this step.

Further reactions:
1,2-Diacyl-sn-glycerol => Phosphatidate. ATP + 1,2-Diacyl-sn-glycerol <=> ADP + Phosphatidate (R02240, EC 2.7.1.107). Catalysed by diacylglycerol kinase (ATP): LT40_00610.
sn-Glycero-3-phosphocholine => sn-Glycerol 3-phosphate + Choline. sn-Glycero-3-phosphocholine + H2O <=> Choline + sn-Glycerol 3-phosphate (R01030, EC 3.1.4.46). Catalysed by glycerophosphoryl diester phosphodiesterase: LT40_04505, LT40_12340.
sn-Glycerol 3-phosphate <=> Glycerone phosphate. sn-Glycerol 3-phosphate + NAD+ <=> Glycerone phosphate + NADH + H+ (R00842, EC 1.1.1.94). Catalysed by glycerol-3-phosphate dehydrogenase (NAD(P)+): LT40_06000.
1-Acyl-sn-glycerol 3-phosphate => Phosphatidate. Phosphatidate + CoA <=> 1-Acyl-sn-glycerol 3-phosphate + Acyl-CoA (R02241, EC 2.3.1.51). Catalysed by 1-acyl-sn-glycerol-3-phosphate acyltransferase: LT40_16275.
sn-Glycerol 3-phosphate <=> Glycerone phosphate. sn-Glycerol 3-phosphate + NADP+ <=> Glycerone phosphate + NADPH + H+ (R00844, EC 1.1.1.94). Catalysed by glycerol-3-phosphate dehydrogenase (NAD(P)+): LT40_06000.
sn-Glycerol 3-phosphate <=> Glycerone phosphate. sn-Glycerol 3-phosphate + FAD <=> Glycerone phosphate + FADH2 (R00848, EC 1.1.5.3). Catalysed by glycerol-3-phosphate dehydrogenase: glpD (LT40_05590).
sn-Glycerol 3-phosphate => 1-Acyl-sn-glycerol 3-phosphate. sn-Glycerol 3-phosphate + Acyl-CoA <=> 1-Acyl-sn-glycerol 3-phosphate + CoA (R00851, EC 2.3.1.15). Catalysed by glycerol-3-phosphate O-acyltransferase: LT40_20920.
sn-Glycerol 3-phosphate => 1-Acyl-sn-glycerol 3-phosphate. Acyl phosphate + sn-Glycerol 3-phosphate <=> 1-Acyl-sn-glycerol 3-phosphate + Orthophosphate (R12241, EC 2.3.1.275). Catalysed by acyl phosphate:glycerol-3-phosphate acyltransferase: LT40_18340.
Ethanolamine <=> Acetaldehyde. Ethanolamine <=> Acetaldehyde + Ammonia (R00749, EC 4.3.1.7). Catalysed by ethanolamine ammonia-lyase large subunit: LT40_09735; ethanolamine ammonia-lyase small subunit: LT40_09740.
sn-Glycero-3-phosphoethanolamine => Ethanolamine + sn-Glycerol 3-phosphate. sn-Glycero-3-phosphoethanolamine + H2O <=> Ethanolamine + sn-Glycerol 3-phosphate (R01470, EC 3.1.4.46). Catalysed by glycerophosphoryl diester phosphodiesterase: LT40_04505, LT40_12340.
CDP-diacylglycerol => Phosphatidylglycerophosphate. CDP-diacylglycerol + sn-Glycerol 3-phosphate <=> CMP + Phosphatidylglycerophosphate (R01801, EC 2.7.8.5). Catalysed by CDP-diacylglycerol---glycerol-3-phosphate 3-phosphatidyltransferase: LT40_12450.
Phosphatidylglycerophosphate => Phosphatidylglycerol. Phosphatidylglycerophosphate + H2O <=> Phosphatidylglycerol + Orthophosphate (R02029, EC 3.1.3.27). Catalysed by phosphatidylglycerophosphatase A: LT40_18915.
Phosphatidylglycerol => Cardiolipin. 2 Phosphatidylglycerol <=> Cardiolipin + Glycerol (R07390, EC 2.7.8.-). Catalysed by cardiolipin synthase A/B: LT40_04325, LT40_11745, LT40_16465.
Phosphatidylglycerol => Cardiolipin. Phosphatidylglycerol + Phosphatidylethanolamine <=> Cardiolipin + Ethanolamine (R11062, EC 2.7.8.-). Catalysed by cardiolipin synthase C: LT40_16845.
CDP-diacylglycerol => Phosphatidylcholine. CDP-diacylglycerol + Choline <=> CMP + Phosphatidylcholine (R05794, EC 2.7.8.24). Catalysed by phosphatidylcholine synthase: LT40_09830.
